MapMan bin: Lipid metabolism > fatty acid biosynthesis > plastidial fatty acid synthase (ptFAS) system > termination of fatty acid chains
Species: Miscanthus sinensis
Database: MapMan bin assignment (PLAZA 5.0)
Identifier: 5.1.4.7
Parent bin: Lipid metabolism > fatty acid biosynthesis > plastidial fatty acid synthase (ptFAS) system
Child terms with annotated genes: Lipid metabolism > fatty acid biosynthesis > plastidial fatty acid synthase (ptFAS) system > termination of fatty acid chains > oleoyl-ACP thioesterase (FATA) (3); Lipid metabolism > fatty acid biosynthesis > plastidial fatty acid synthase (ptFAS) system > termination of fatty acid chains > palmitoyl-ACP thioesterase (FATB) (6)

Lipid metabolism > fatty acid biosynthesis > plastidial fatty acid synthase (ptFAS) system > termination of fatty acid chains > oleoyl-ACP thioesterase (FATA) (3):
Misin03G217000, Misin04G238700, Misin04G238900

Lipid metabolism > fatty acid biosynthesis > plastidial fatty acid synthase (ptFAS) system > termination of fatty acid chains > palmitoyl-ACP thioesterase (FATB) (6):
Misin03G097900, Misin04G107800, Misin08G087100, Misin18G034400, Misin18G178000, Misin19G170200
